Lipopolysaccharide biosynthesis in Ignavibacterium album JCM 16511

Class: Bacterial outer membrane biogenesis. Proteins placed by automatic annotation (unreviewed entries).

Member: 3-deoxy-8-phosphooctulonate synthase (EC 2.5.1.55). Genes: kdsA (IALB_1896, I0AKU5)
  D-arabinose 5-phosphate + phosphoenolpyruvate + H2O = 3-deoxy-alpha-D-manno-2-octulosonate-8-phosphate + phosphate [RHEA:14053]
Member: 3-deoxy-manno-octulosonate cytidylyltransferase (EC 2.7.7.38). Genes: kdsB (IALB_2043, I0AL91)
  3-deoxy-alpha-D-manno-oct-2-ulosonate + CTP = CMP-3-deoxy-beta-D-manno-octulosonate + diphosphate [RHEA:23448]
